A KEGG organism pathway
Organism: Saccharolobus islandicus REY15A (Prokaryotes > Archaea > Thermoproteota > Saccharolobus)
Derived from the reference map by orthology, which does not show that the pathway is active here.

[Reactions]
- D-Mannose 1-phosphate => GDP-mannose. GTP + D-Mannose 1-phosphate <=> Diphosphate + GDP-mannose (R00885, EC 2.7.7.13). Catalysed by mannose-1-phosphate guanylyltransferase: SiRe_1680.
- D-Fructose 1,6-bisphosphate => D-Fructose 6-phosphate. D-Fructose 1,6-bisphosphate + H2O <=> D-Fructose 6-phosphate + Orthophosphate (R00762, EC 3.1.3.11). Catalysed by fructose 1,6-bisphosphate aldolase/phosphatase: SiRe_1711.
- D-Fructose 1,6-bisphosphate <=> D-Glyceraldehyde 3-phosphate. D-Fructose 1,6-bisphosphate <=> Glycerone phosphate + D-Glyceraldehyde 3-phosphate (R01068, EC 4.1.2.13). Catalysed by fructose 1,6-bisphosphate aldolase/phosphatase: SiRe_1711; fructose-bisphosphate aldolase, class I: SiRe_2016.
- D-Glyceraldehyde 3-phosphate <=> Glycerone phosphate (R01015, EC 5.3.1.1). Catalysed by triosephosphate isomerase (TIM): SiRe_2615.
- D-Fructose 1-phosphate <=> Glycerone phosphate + D-Glyceraldehyde (R02568, EC 4.1.2.13). Catalysed by fructose 1,6-bisphosphate aldolase/phosphatase: SiRe_1711; fructose-bisphosphate aldolase, class I: SiRe_2016.
- L-Rhamnonate => 2-Dehydro-3-deoxy-L-rhamnonate. L-Rhamnonate <=> 2-Dehydro-3-deoxy-L-rhamnonate + H2O (R03774, EC 4.2.1.90). Catalysed by L-rhamnonate dehydratase: SiRe_0561.
- D-Sorbitol <=> D-Fructose. D-Sorbitol + NAD+ <=> D-Fructose + NADH + H+ (R00875, EC 1.1.1.14). Catalysed by L-iditol 2-dehydrogenase: SiRe_2009.

[Compounds on the reference map, across all species]
D-Fructose 6-phosphate; D-Fructose; GDP-mannose; Glycerone phosphate; D-Glyceraldehyde 3-phosphate; D-Mannose; (S)-Lactate; L-Sorbose; alpha-D-Glucose; D-Mannose 6-phosphate; GDP-L-fucose; D-Fructose 1,6-bisphosphate; Mannitol; (S)-Lactaldehyde; Mannan; L-Rhamnose; D-Glyceraldehyde; D-Mannose 1-phosphate; D-Mannitol 1-phosphate; beta-D-Fructose 2,6-bisphosphate; D-Sorbitol; L-Rhamnulose; GDP-D-mannuronate; L-Fucose; D-Fructose 1-phosphate; Sorbitol 6-phosphate; L-Fuculose 1-phosphate; L-Rhamnulose 1-phosphate; GDP-4-dehydro-6-deoxy-D-mannose; Fructan; D-Allose; L-Fuconate; L-Fuculose; (Alginate)n; L-Rhamnonate; L-Rhamnofuranose; 1,4-beta-D-Mannan; Sorbose 1-phosphate; D-Allose 6-phosphate; GDP-6-deoxy-D-talose; L-Fucose 1-phosphate; L-Rhamnono-1,4-lactone; GDP-6-deoxy-D-mannose; beta-D-Fructose 2-phosphate; 2-Dehydro-3-deoxy-L-fuconate; 2-Dehydro-3-deoxy-L-rhamnonate; (beta-D-Mannuronate)n; Oligouronide with 4-deoxy-alpha-L-erythro-hex-4-enopyranuronosyl group; ADP-mannose; 2-(alpha-D-Mannosyl)-3-phosphoglycerate; 2-O-(alpha-D-Mannosyl)-D-glycerate; L-Fucono-1,5-lactone; D-Allulose 6-phosphate; 2,4-Diketo-3-deoxy-L-fuconate; beta-L-Fucopyranose

The pathway described above: Fructose and mannose metabolism - Saccharolobus islandicus REY15A
KEGG pathway sir00051
Class: Metabolism > Carbohydrate metabolism

[Modules complete in this genome]
- GDP-Man biosynthesis, Fru-6P => GDP-Man (M01000)

[Related pathways]
- Glycolysis / Gluconeogenesis; Galactose metabolism; Ascorbate and aldarate metabolism; Amino sugar and nucleotide sugar metabolism; Pyruvate metabolism
